Organism: Fusarium floridanum. Proteins placed by automatic annotation (unreviewed entries).

Sub-pathway: L-leucine from 3-methyl-2-oxobutanoate
Step 2 of 4: 3-isopropylmalate dehydratase (EC 4.2.1.33). Genes: CEP51_013678 (A0A428Q717)
  (2R,3S)-3-isopropylmalate = (2S)-2-isopropylmalate [RHEA:32287]
Step 3 of 4: 3-isopropylmalate dehydrogenase (EC 1.1.1.85). Genes: CEP51_002776 (A0A428S9N5)
  (2R,3S)-3-isopropylmalate + NAD(+) = 4-methyl-2-oxopentanoate + CO2 + NADH [RHEA:32271]

Pathway: L-leucine biosynthesis (amino-acid biosynthesis) in Fusarium floridanum.
